Nitrogen metabolism in Pseudogulbenkiania subflava DSM 22618
Subsystem of EMBL GEMs Pseudogulbenkiania subflava DSM 22618, a genome-scale metabolic model of Pseudogulbenkiania subflava DSM 22618. It holds 11 reactions and 10 genes.
The model file names no subsystems; reactions are grouped by the subsystem or pathway that their identifiers have in BiGG, VMH, KEGG or MetaCyc, so a group may be only a fragment of its pathway.

- Dopamine + H2O + O2 => 3,4-Dihydroxyphenylacetaldehyde + Hydrogen peroxide + Ammonium in the periplasm. 4-(2-Aminoethyl)-1,2-benzenediol:oxygen oxidoreductase(deaminating)(flavin-containing) (EC 1.4.99.4), no gene assigned.
- Allantoin + H2O => Allantoate + H+ in the cytosol. Allantoinase (EC 3.5.2.5), encoded by WP_085274454.1.
- Cyanate + 3 H+ + Bicarbonate => 2 CO2 + Ammonium in the cytosol. Cyanate aminohydrolase (EC 4.2.1.104), no gene assigned.
- CO2 + 5,10-Methylenetetrahydrofolate + NADH + Ammonium => Glycine + NAD+ + 5,6,7,8-Tetrahydrofolate in the cytosol. GLYCL 2 (EC 2.1.2.10), encoded by WP_085276171.1.
- CO2 + H2O <=> Carbonic acid in the cytosol. Carboxylic acid dissociation, encoded by WP_085274827.1 or WP_085276495.1.
- H+ + NADH + 2 Nitric oxide => H2O + Nitrous oxide + NAD+ in the cytosol. NADH:flavorubredoxin oxidoreductase (EC 1.7.1.14), encoded by WP_085275457.1 and WP_085275458.1.
- NADH + 2 Nitric oxide + 2 O2 => H+ + NAD+ + 2 Nitrate in the cytosol. Nitric oxide dioxygenase (EC 1.14.12.17), encoded by WP_085274791.1.
- 2 H+ + Nitrate + 2 Reduced ferredoxin => H2O + Nitrite + 2 Oxidized ferredoxin in the cytosol. Ferredoxin-nitrate reductase (EC 1.7.7.2), encoded by WP_085275915.1.
- NADPH + 2 Nitric oxide + 2 O2 => H+ + NADP+ + 2 Nitrate in the cytosol. Nitric oxide dioxygenase (EC 1.14.12.17), encoded by WP_085274791.1.
- Menaquinol 8 [cytosol] + 2 Nitric oxide [periplasm] => Menaquinone 8 [cytosol] + H2O [periplasm] + Nitrous oxide [periplasm]. Nitric Oxide reductase (cytochrome b) periplasmic, encoded by WP_085276519.1.
- 2 H+ + H2O + (-)-Ureidoglycolate => CO2 + Glyoxylate + 2 Ammonium in the cytosol. Ureidoglycolate hydrolase (EC 3.5.3.19), encoded by WP_085274452.1.

Genes: WP_085274454.1, WP_085276171.1, WP_085274827.1, WP_085276495.1, WP_085275915.1, WP_085275457.1, WP_085275458.1, WP_085274791.1, WP_085276519.1, WP_085274452.1